A KEGG organism pathway
Organism: Comamonas testosteroni TK102 (Prokaryotes > Bacteria > Betaproteobacteria > Comamonas)
Genes are placed on KEGG's reference pathway by orthology. The organism may not use every step.
Only part of this genome's gene assignments is listed here.

Genes
O987_15910: DNA ligase (NAD+) [K01972; EC 6.5.1.2]
O987_05635: replicative DNA helicase [K02314; EC 5.6.2.3]
O987_06560: DNA primase [K02316; EC 2.7.7.101]
O987_05140: DNA polymerase I [K02335; EC 2.7.7.7]
O987_13120: DNA polymerase III subunit alpha [K02337; EC 2.7.7.7]
O987_00010: DNA polymerase III subunit beta [K02338; EC 2.7.7.7]
O987_17300: DNA polymerase III subunit chi [K02339; EC 2.7.7.7]
O987_27155: DNA polymerase III subunit delta [K02340; EC 2.7.7.7]
O987_09845: DNA polymerase III subunit delta' [K02341; EC 2.7.7.7]
O987_09925: DNA polymerase III subunit gamma/tau [K02343; EC 2.7.7.7]
O987_04170: ribonuclease HI [K03469; EC 3.1.26.4]
rnhA (O987_09955): ribonuclease HI [K03469; EC 3.1.26.4]
O987_19165: ribonuclease HII [K03470; EC 3.1.26.4]

Name of this pathway: DNA replication - Comamonas testosteroni TK102
KEGG pathway ctes03030
Class: Genetic Information Processing > Replication and repair
